Biotin biosynthesis in Streptomyces himalayensis subsp. aureolus

Class: Cofactor biosynthesis. Proteins placed by automatic annotation (unreviewed entries).

Sub-pathway: 7,8-diaminononanoate from 8-amino-7-oxononanoate (SAM route)
Step 1 of 1: adenosylmethionine--8-amino-7-oxononanoate transaminase (EC 2.6.1.62). Genes: bioA (H1V43_28490, A0A7W2D5P2)
  (8S)-8-amino-7-oxononanoate + S-adenosyl-L-methionine = S-adenosyl-4-methylsulfanyl-2-oxobutanoate + (7R,8S)-7,8-diammoniononanoate [RHEA:16861]

Sub-pathway: biotin from 7,8-diaminononanoate
Step 1 of 2: dethiobiotin synthase (EC 6.3.3.3). Genes: bioD (H1V43_28485, A0A7W2D5P3)
  (7R,8S)-7,8-diammoniononanoate + CO2 + ATP = (4R,5S)-dethiobiotin + ADP + phosphate + 3 H(+) [RHEA:15805]
Step 2 of 2: biotin synthase (EC 2.8.1.6). Genes: bioB (H1V43_28495, A0A7W2D5P7)
  (4R,5S)-dethiobiotin + (sulfur carrier)-SH + 2 reduced [2Fe-2S]-[ferredoxin] + 2 S-adenosyl-L-methionine = (sulfur carrier)-H + biotin + 2 5'-deoxyadenosine + 2 L-methionine + 2 oxidized [2Fe-2S]-[ferredoxin] [RHEA:22060]
